Cytokinins 9-N-glucoside biosynthesis

Organism: Solanum tuberosum
Source: Plant Reactome R-STU-1119375; GO: cytokinin biosynthetic process (GO:0009691)

Inferred computationally, by protein orthology, from the curated rice pathway; names of forms and residue numbers follow that pathway's proteins.

Parent pathway: Hormone signaling, transport, and metabolism

Steps (the source gives no order):

Step 1. trans-zeatin+UDP-D-glucose->trans-zeatin-9-N-glucoside+UDP
Inputs: trans-zeatin + UDP-Glc
Outputs: trans-zeatin-9-N-glucoside + UDP
Takes place in: cytosol
Where:
  UDP-Glc = UDP-alpha-D-glucose(2-)
  trans-zeatin-9-N-glucoside = 9-(alpha-D-glucosyl)-trans-zeatin

Step 2. dihydrozeatin+UDP-D-glucose->dihydrozeatin-9-N-glucoside+UDP
Inputs: dihydrozeatin + UDP-Glc
Outputs: dihydrozeatin-9-N-glucoside + UDP
Takes place in: cytosol
Where:
  dihydrozeatin-9-N-glucoside = 9-(alpha-D-glucosyl)dihydrozeatin

Step 3. isopentenyladenine+UDP-D-glucose->isopentenyladenine-9-N-glucoside+UDP
Inputs: isopentenyladenine + UDP-Glc
Outputs: isopentenyladenine-9-N-glucoside + UDP
Takes place in: cytosol
Catalysed by: UDP glucosyltransferase, hexosyltransferase activity (EC 2.4.1)
Where:
  isopentenyladenine = N(6)-dimethylallyladenine
  isopentenyladenine-9-N-glucoside = 9-(alpha-D-glucosyl)-N(6)-isopentenyladenine
  UDP glucosyltransferase = any of Homologues of cytokinin-N-glucosyltransferase (LOC_OS07G13800.1), Homologues of UDP-glucoronosyl and UDP-glucosyl transferase domain containing protein (LOC_OS07G13770.1), LOC102602828
  Homologues of cytokinin-N-glucosyltransferase (LOC_OS07G13800.1) = any of LOC102606006, PGSC0003DMG400021694, LOC102589593, LOC102594705, PGSC0003DMG400011031
  Homologues of UDP-glucoronosyl and UDP-glucosyl transferase domain containing protein (LOC_OS07G13770.1) = any of PGSC0003DMG400021694, LOC102594705

Step 4. benzyladenine+UDP-D-glucose->benzyladenine-9-N-glucoside+UDP
Inputs: benzyladenine + UDP-Glc
Outputs: benzyladenine-9-N-glucoside + UDP
Takes place in: cytosol
Where:
  benzyladenine = N-benzyladenine
  benzyladenine-9-N-glucoside = N-benzyl-9-(alpha-D-glucosyl)adenine

Step 5. kinetin+UDP-D-glucose->kinetin-9-N-glucoside+UDP
Inputs: kinetin + UDP-Glc
Outputs: kinetin-9-N-glucoside + UDP
Takes place in: cytosol
Where:
  kinetin-9-N-glucoside = 9-(alpha-D-glucosyl)kinetin

Step 6. cis-zeatin+UDP-D-glucose->cis-zeatin-9-N-glucoside+UDP
Inputs: cis-zeatin + UDP-Glc
Outputs: cis-zeatin-9-N-glucoside + UDP
Takes place in: cytosol
Where:
  cis-zeatin-9-N-glucoside = 9-(alpha-D-glucosyl)-cis-zeatin

Participating genes (6): LOC102589593, LOC102594705, LOC102602828, LOC102606006, PGSC0003DMG400011031, PGSC0003DMG400021694